MapMan bin: DNA damage response > DNA damage sensing and signalling > DNA damage checkpoint activation > ATR-ATRIP DNA damage sensor complex
Species: Eucalyptus grandis
Database: MapMan bin assignment (PLAZA 5.0)
Identifier: 14.1.3.1
Parent bin: DNA damage response > DNA damage sensing and signalling > DNA damage checkpoint activation
Child terms with annotated genes: DNA damage response > DNA damage sensing and signalling > DNA damage checkpoint activation > ATR-ATRIP DNA damage sensor complex > kinase component ATR (1); DNA damage response > DNA damage sensing and signalling > DNA damage checkpoint activation > ATR-ATRIP DNA damage sensor complex > kinase co-activator component ATRIP (1)

DNA damage response > DNA damage sensing and signalling > DNA damage checkpoint activation > ATR-ATRIP DNA damage sensor complex > kinase component ATR (1):
- LOC104418985 (serine/threonine-protein kinase ATR)

DNA damage response > DNA damage sensing and signalling > DNA damage checkpoint activation > ATR-ATRIP DNA damage sensor complex > kinase co-activator component ATRIP (1):
LOC104444273
